A KEGG organism pathway
Organism: Rhodococcus pseudokoreensis (Prokaryotes > Bacteria > Actinomycetota > Rhodococcus)
Projected from a reference pathway through KEGG orthologs, so not all of it need apply to this organism.

Reaction sequence 1:
Step 1: Acetyl-CoA => Malonyl-CoA. ATP + Acetyl-CoA + HCO3- <=> ADP + Orthophosphate + Malonyl-CoA (R00742, EC 6.4.1.2). Catalysed by acetyl-CoA/propionyl-CoA/long-chain acyl-CoA carboxylase, biotin carboxylase, biotin carboxyl carrier protein: JWS13_09735, JWS13_15020, JWS13_24705; acetyl-CoA/propionyl-CoA carboxylase carboxyl transferase subunit: JWS13_40195.
Step 2: Malonyl-CoA + Acyl-carrier protein => Malonyl-[acyl-carrier protein]. Malonyl-CoA + Acyl-carrier protein <=> CoA + Malonyl-[acyl-carrier protein] (R01626, EC 2.3.1.39, 2.3.1.-). Catalysed by [acyl-carrier-protein] S-malonyltransferase: JWS13_40210; fatty acid synthase, bacteria type: JWS13_38845.
Step 3: Long-chain acyl-CoA + Malonyl-[acyl-carrier protein] => Long-chain 3-oxoacyl-[acyl-carrier protein]. Long-chain acyl-CoA + Malonyl-[acyl-carrier protein] <=> Long-chain 3-oxoacyl-[acyl-carrier protein] + CoA + CO2 (R13257, EC 2.3.1.301). Catalysed by mycobacterial beta-ketoacyl-[acyl-carrier protein] synthase III: JWS13_16060.
Step 4: From the product of step 2: Long-chain acyl-[acyl-carrier protein] + Malonyl-[acyl-carrier protein] => Long-chain 3-oxoacyl-[acyl-carrier protein]. Long-chain acyl-[acyl-carrier protein] + Malonyl-[acyl-carrier protein] <=> Long-chain 3-oxoacyl-[acyl-carrier protein] + CO2 + Acyl-carrier protein (R13258, EC 2.3.1.293). Catalysed by meromycolic acid 3-oxoacyl-[acyl-carrier protein] synthase I: JWS13_38335, JWS13_40200.
Step 5: Long-chain 3-oxoacyl-[acyl-carrier protein] => Long-chain (3R)-3-hydroxyacyl-[acyl-carrier protein]. Long-chain (3R)-3-hydroxyacyl-[acyl-carrier protein] + NADP+ <=> Long-chain 3-oxoacyl-[acyl-carrier protein] + NADPH + H+ (R13259, EC 1.1.1.-). Catalysed by meromycolic acid 3-oxoacyl-[acyl-carrier protein] reductase: fabG (JWS13_05275), JWS13_06445.
Step 6: Long-chain (3R)-3-hydroxyacyl-[acyl-carrier protein] => Long-chain trans-2-enoyl-[acyl-carrier protein]. Long-chain (3R)-3-hydroxyacyl-[acyl-carrier protein] <=> Long-chain trans-2-enoyl-[acyl-carrier protein] + H2O (R13260, EC 4.2.1.-). Catalysed by meromycolic acid (3R)-3-hydroxyacyl-[acyl-carrier protein] dehydratase HadA: JWS13_35690; meromycolic acid (3R)-3-hydroxyacyl-[acyl-carrier protein] dehydratase HadB: hadB (JWS13_35695).
Step 7: Long-chain trans-2-enoyl-[acyl-carrier protein] => Long-chain acyl-[acyl-carrier protein]. Long-chain acyl-[acyl-carrier protein] + NAD+ <=> Long-chain trans-2-enoyl-[acyl-carrier protein] + NADH + H+ (R13261, EC 1.3.1.118). Catalysed by meromycolic acid enoyl-[acyl-carrier protein] reductase: fabI (JWS13_06440).
Step 8: From the product of step 2: Very-long-chain acyl-[acyl-carrier protein] + Malonyl-[acyl-carrier protein] => Very-long-chain 3-oxoacyl-[acyl-carrier protein]. Very-long-chain acyl-[acyl-carrier protein] + Malonyl-[acyl-carrier protein] <=> Very-long-chain 3-oxoacyl-[acyl-carrier protein] + CO2 + Acyl-carrier protein (R13262, EC 2.3.1.293). Catalysed by meromycolic acid 3-oxoacyl-[acyl-carrier protein] synthase I: JWS13_38335, JWS13_40200.
Step 9: Very-long-chain 3-oxoacyl-[acyl-carrier protein] => Very-long-chain (3R)-3-hydroxyacyl-[acyl-carrier protein]. Very-long-chain (3R)-3-hydroxyacyl-[acyl-carrier protein] + NADP+ <=> Very-long-chain 3-oxoacyl-[acyl-carrier protein] + NADPH + H+ (R13263, EC 1.1.1.-). Catalysed by meromycolic acid 3-oxoacyl-[acyl-carrier protein] reductase: fabG, JWS13_06445.
Step 10: Very-long-chain (3R)-3-hydroxyacyl-[acyl-carrier protein] => Very-long-chain trans-2-enoyl-[acyl-carrier protein]. Very-long-chain (3R)-3-hydroxyacyl-[acyl-carrier protein] <=> Very-long-chain trans-2-enoyl-[acyl-carrier protein] + H2O (R13264, EC 4.2.1.-). Catalysed by meromycolic acid (3R)-3-hydroxyacyl-[acyl-carrier protein] dehydratase HadA: JWS13_35690; meromycolic acid (3R)-3-hydroxyacyl-[acyl-carrier protein] dehydratase HadB: hadB.
Step 11: Very-long-chain trans-2-enoyl-[acyl-carrier protein] => Very-long-chain acyl-[acyl-carrier protein]. Very-long-chain acyl-[acyl-carrier protein] + NAD+ <=> Very-long-chain trans-2-enoyl-[acyl-carrier protein] + NADH + H+ (R13265, EC 1.3.1.118). Catalysed by meromycolic acid enoyl-[acyl-carrier protein] reductase: fabI.
Step 12: From the product of step 2: Ultra-long-chain mono-unsaturated acyl-[acyl-carrier protein] + Malonyl-[acyl-carrier protein] => Ultra-long-chain mono-unsaturated 3-oxo-fatty acyl-[acyl-carrier protein]. Ultra-long-chain mono-unsaturated acyl-[acyl-carrier protein] + Malonyl-[acyl-carrier protein] <=> Ultra-long-chain mono-unsaturated 3-oxo-fatty acyl-[acyl-carrier protein] + CO2 + Acyl-carrier protein (R13266, EC 2.3.1.293). Catalysed by meromycolic acid 3-oxoacyl-[acyl-carrier protein] synthase I: JWS13_38335, JWS13_40200.
Step 13: Ultra-long-chain mono-unsaturated 3-oxo-fatty acyl-[acyl-carrier protein] => Ultra-long-chain mono-unsaturated (3R)-3-hydroxyacyl-[acyl-carrier protein]. Ultra-long-chain mono-unsaturated (3R)-3-hydroxyacyl-[acyl-carrier protein] + NADP+ <=> Ultra-long-chain mono-unsaturated 3-oxo-fatty acyl-[acyl-carrier protein] + NADPH + H+ (R13267, EC 1.1.1.-). Catalysed by meromycolic acid 3-oxoacyl-[acyl-carrier protein] reductase: fabG, JWS13_06445.
Step 14: Ultra-long-chain mono-unsaturated (3R)-3-hydroxyacyl-[acyl-carrier protein] => Ultra-long-chain mono-unsaturated trans-2-enoyl-[acyl-carrier protein]. Ultra-long-chain mono-unsaturated (3R)-3-hydroxyacyl-[acyl-carrier protein] <=> Ultra-long-chain mono-unsaturated trans-2-enoyl-[acyl-carrier protein] + H2O (R13268, EC 4.2.1.-). Catalysed by meromycolic acid (3R)-3-hydroxyacyl-[acyl-carrier protein] dehydratase HadA: JWS13_35690; meromycolic acid (3R)-3-hydroxyacyl-[acyl-carrier protein] dehydratase HadB: hadB.
Step 15: Ultra-long-chain mono-unsaturated trans-2-enoyl-[acyl-carrier protein] => Ultra-long-chain mono-unsaturated acyl-[acyl-carrier protein]. Ultra-long-chain mono-unsaturated acyl-[acyl-carrier protein] + NAD+ <=> Ultra-long-chain mono-unsaturated trans-2-enoyl-[acyl-carrier protein] + NADH + H+ (R13269, EC 1.3.1.118). Catalysed by meromycolic acid enoyl-[acyl-carrier protein] reductase: fabI.

Reaction sequence 2:
Step 1: Very-long-chain acyl-CoA => Very-long-chain alpha-carboxyacyl-CoA. ATP + Very-long-chain acyl-CoA + HCO3- <=> ADP + Orthophosphate + Very-long-chain alpha-carboxyacyl-CoA (R13256, EC 6.4.1.-). Catalysed by acetyl-CoA/propionyl-CoA/long-chain acyl-CoA carboxylase, biotin carboxylase, biotin carboxyl carrier protein: JWS13_09735, JWS13_15020, JWS13_24705; long-chain acyl-CoA carboxylase carboxyl transferase subunit: JWS13_22710; propionyl-CoA/long-chain acyl-CoA carboxylase carboxyl transferase subunit: JWS13_09685, JWS13_24695; acyl-CoA carboxylase epsilon subunit: JWS13_09690.
Step 2: New starting compound: Meromycolic acid => Meromycoloyl-[acp Pks13]. ATP + Meromycolic acid + Acyl-carrier protein <=> AMP + Diphosphate + Meromycoloyl-[acp Pks13] (R13274, EC 6.2.1.-). Catalysed by fatty acyl-AMP ligase FadD32: JWS13_22720.
Step 3: Meromycoloyl-[acp Pks13] + Very-long-chain alpha-carboxyacyl-CoA + alpha,alpha-Trehalose => Trehalose mycolic-beta-ketoester. Meromycoloyl-[acp] + Very-long-chain alpha-carboxyacyl-CoA + alpha,alpha-Trehalose <=> Trehalose mycolic-beta-ketoester + CoA + CO2 + Acyl-carrier protein (R13275). Catalysed by polyketide synthase 13: JWS13_22715.
Step 4: Trehalose mycolic-beta-ketoester => Trehalose monomycolate. Trehalose monomycolate + NADP+ <=> Trehalose mycolic-beta-ketoester + NADPH + H+ (R13276). Catalysed by mycolic acid reductase: JWS13_38895.
Step 5: Trehalose monomycolate => Trehalose dimycolate. 2 Trehalose monomycolate <=> alpha,alpha-Trehalose + Trehalose dimycolate (R13277, EC 2.3.1.122). Catalysed by diacylglycerol O-acyltransferase / trehalose O-mycolyltransferase / mycolyltransferase Ag85: JWS13_17200, JWS13_22745, JWS13_22750.
Step 6: From the product of step 4: Trehalose monomycolate => mAGP. Trehalose monomycolate + AGP <=> alpha,alpha-Trehalose + mAGP (R13278, EC 2.3.1.-). Catalysed by diacylglycerol O-acyltransferase / trehalose O-mycolyltransferase / mycolyltransferase Ag85: JWS13_17200, JWS13_22745, JWS13_22750.
Step 7: From the product of step 4: Trehalose monomycolate + D-Glucose => Glucose monomycolate. Trehalose monomycolate + D-Glucose <=> alpha,alpha-Trehalose + Glucose monomycolate (R13280, EC 2.3.1.-). Catalysed by diacylglycerol O-acyltransferase / trehalose O-mycolyltransferase / mycolyltransferase Ag85: JWS13_17200, JWS13_22745, JWS13_22750.

Reaction sequence 3 (genes listed for only part of it):
Step 1: Acetyl-CoA => Malonyl-CoA. Reaction R00742 (JWS13_09735, JWS13_15020, JWS13_24705, JWS13_40195), as in step 1 of reaction sequence 1.
Step 2: Malonyl-CoA + Acyl-carrier protein => Malonyl-[acyl-carrier protein]. Reaction R01626 (JWS13_40210, JWS13_38845), as in step 2 of reaction sequence 1.
Step 3: Long-chain acyl-CoA + Malonyl-[acyl-carrier protein] => Long-chain 3-oxoacyl-[acyl-carrier protein]. Reaction R13257 (JWS13_16060), as in step 3 of reaction sequence 1.
Step 4: From the product of step 2: Long-chain acyl-[acyl-carrier protein] + Malonyl-[acyl-carrier protein] => Long-chain 3-oxoacyl-[acyl-carrier protein]. Reaction R13258 (JWS13_38335, JWS13_40200), as in step 4 of reaction sequence 1.
Step 5: Long-chain 3-oxoacyl-[acyl-carrier protein] => Long-chain (3R)-3-hydroxyacyl-[acyl-carrier protein]. Reaction R13259 (fabG, JWS13_06445), as in step 5 of reaction sequence 1.
Step 6: Long-chain (3R)-3-hydroxyacyl-[acyl-carrier protein] => Long-chain trans-2-enoyl-[acyl-carrier protein]. Reaction R13260 (JWS13_35690, hadB), as in step 6 of reaction sequence 1.
Step 7: Long-chain trans-2-enoyl-[acyl-carrier protein] => Long-chain acyl-[acyl-carrier protein]. Reaction R13261 (fabI), as in step 7 of reaction sequence 1.
Step 8: From the product of step 2: Very-long-chain acyl-[acyl-carrier protein] + Malonyl-[acyl-carrier protein] => Very-long-chain 3-oxoacyl-[acyl-carrier protein]. Reaction R13262 (JWS13_38335, JWS13_40200), as in step 8 of reaction sequence 1.
Step 9: Very-long-chain 3-oxoacyl-[acyl-carrier protein] => Very-long-chain (3R)-3-hydroxyacyl-[acyl-carrier protein]. Reaction R13263 (fabG, JWS13_06445), as in step 9 of reaction sequence 1.
Step 10: Very-long-chain (3R)-3-hydroxyacyl-[acyl-carrier protein] => Very-long-chain trans-2-enoyl-[acyl-carrier protein]. Reaction R13264 (JWS13_35690, hadB), as in step 10 of reaction sequence 1.
Step 11: Very-long-chain trans-2-enoyl-[acyl-carrier protein] => Very-long-chain acyl-[acyl-carrier protein]. Reaction R13265 (fabI), as in step 11 of reaction sequence 1.
Step 12: From the product of step 2: Ultra-long-chain mono-unsaturated acyl-[acyl-carrier protein] + Malonyl-[acyl-carrier protein] => Ultra-long-chain mono-unsaturated 3-oxo-fatty acyl-[acyl-carrier protein]. Reaction R13266 (JWS13_38335, JWS13_40200), as in step 12 of reaction sequence 1.
Step 13: Ultra-long-chain mono-unsaturated 3-oxo-fatty acyl-[acyl-carrier protein] => Ultra-long-chain mono-unsaturated (3R)-3-hydroxyacyl-[acyl-carrier protein]. Reaction R13267 (fabG, JWS13_06445), as in step 13 of reaction sequence 1.
Step 14: Ultra-long-chain mono-unsaturated (3R)-3-hydroxyacyl-[acyl-carrier protein] => Ultra-long-chain mono-unsaturated trans-2-enoyl-[acyl-carrier protein]. Reaction R13268 (JWS13_35690, hadB), as in step 14 of reaction sequence 1.
Step 15: Ultra-long-chain mono-unsaturated trans-2-enoyl-[acyl-carrier protein] => Ultra-long-chain mono-unsaturated acyl-[acyl-carrier protein]. Reaction R13269 (fabI), as in step 15 of reaction sequence 1.
Step 16: From the product of step 2: Ultra-long-chain di-unsaturated acyl-[acyl-carrier protein] + Malonyl-[acyl-carrier protein] => Ultra-long-chain di-unsaturated 3-oxo-fatty acyl-[acyl-carrier protein]. Reaction R13270. No gene is listed for this step.
Step 17: Ultra-long-chain di-unsaturated 3-oxo-fatty acyl-[acyl-carrier protein] => Ultra-long-chain di-unsaturated (3R)-3-hydroxyacyl-[acyl-carrier protein]. Ultra-long-chain di-unsaturated (3R)-3-hydroxyacyl-[acyl-carrier protein] + NADP+ <=> Ultra-long-chain di-unsaturated 3-oxo-fatty acyl-[acyl-carrier protein] + NADPH + H+ (R13271, EC 1.1.1.-). Catalysed by meromycolic acid 3-oxoacyl-[acyl-carrier protein] reductase: fabG, JWS13_06445.
Step 18: Ultra-long-chain di-unsaturated (3R)-3-hydroxyacyl-[acyl-carrier protein] => Ultra-long-chain di-unsaturated trans-2-enoyl-[acyl-carrier protein]. Ultra-long-chain di-unsaturated (3R)-3-hydroxyacyl-[acyl-carrier protein] <=> Ultra-long-chain di-unsaturated trans-2-enoyl-[acyl-carrier protein] + H2O (R13272, EC 4.2.1.-). Catalysed by meromycolic acid (3R)-3-hydroxyacyl-[acyl-carrier protein] dehydratase HadB: hadB.
Step 19: Ultra-long-chain di-unsaturated trans-2-enoyl-[acyl-carrier protein] => Ultra-long-chain di-unsaturated acyl-[acyl-carrier protein]. Ultra-long-chain di-unsaturated acyl-[acyl-carrier protein] + NAD+ <=> Ultra-long-chain di-unsaturated trans-2-enoyl-[acyl-carrier protein] + NADH + H+ (R13273, EC 1.3.1.118). Catalysed by meromycolic acid enoyl-[acyl-carrier protein] reductase: fabI.

Further reactions:
Apo-[acyl-carrier protein] => Acyl-carrier protein. CoA + Apo-[acyl-carrier protein] <=> Adenosine 3',5'-bisphosphate + Acyl-carrier protein (R01625, EC 2.7.8.7). Catalysed by holo-[acyl-carrier protein] synthase: acpS (JWS13_12955), JWS13_38850; enterobactin synthetase component D / holo-[acyl-carrier protein] synthase: JWS13_08030.

Other genes on the map:
JWS13_40205: acyl carrier protein [K02078]
JWS13_11860: acyl-ACP desaturase [K03921; EC 1.14.19.2, 1.14.19.11, 1.14.19.26]
JWS13_17700: acyl-ACP desaturase [K03921; EC 1.14.19.2, 1.14.19.11, 1.14.19.26]

This pathway is Mycolic acid biosynthesis - Rhodococcus pseudokoreensis.
KEGG pathway rpsk00074
Class: Metabolism > Lipid metabolism

Modules complete in this genome:
Mycolic acid biosynthesis, meromycolic acid + alpha-carboxyacyl-CoA + trehalose => TMM => TDM/mAGP/GMM (M00887)
Meromycolic acid biosynthesis, initiation and elongation FAS II (KasA) (M00885)
